UDP-alpha-D-xylose biosynthesis in Qipengyuania atrilutea

Class: Nucleotide-sugar biosynthesis. Proteins placed by automatic annotation (unreviewed entries).

Other members. Genes: HUV48_05185 (A0A850H3E4)
